Folate Metabolism in Lactobacillus shenzhenensis LY 73
Subsystem of EMBL GEMs Lactobacillus shenzhenensis LY 73, a genome-scale metabolic model of Lactobacillus shenzhenensis LY 73. It holds 9 reactions and 4 genes.
The model file names no subsystems; reactions are grouped by the subsystem or pathway that their identifiers have in BiGG, VMH, KEGG or MetaCyc, so a group may be only a fragment of its pathway.

1. Folate reductase, EC 1.5.1.3
   NADPH + Folate => 7,8-Dihydrofolate + NADP+  (cytosol)

2. Glycolaldehyde dehydrogenase, EC 1.2.1.21
   Glycolaldehyde + H2O + NAD+ => Glycolate + 2 H+ + NADH  (cytosol)

3. Methylenetetrahydrofolate dehydrogenase (NADP), EC 1.5.1.5
   5,10-Methylenetetrahydrofolate + NADP+ <=> 5,10-Methenyltetrahydrofolate + NADPH  (cytosol)
   Genes: WP_022529235.1

4. Methenyltetrahydrofolate cyclohydrolase, EC 3.5.4.9
   H2O + 5,10-Methenyltetrahydrofolate <=> 10-Formyltetrahydrofolate + H+  (cytosol)
   Genes: WP_022528278.1 or WP_022529235.1

5. Tetrahydrofolate aminomethyltransferase, EC 2.1.2.10
   H2O + 5,10-Methenyltetrahydrofolate => 5-Formyltetrahydrofolate + H+  (cytosol)
   Genes: WP_022528043.1

6. 5 formethyltetrahydrofolate cyclo ligase, EC 6.3.3.2
   5-Formyltetrahydrofolate + ATP => ADP + 5,10-Methenyltetrahydrofolate + Phosphate  (cytosol)
   Genes: WP_051999874.1

7. 5-Formyltetrahydrofolate, EC 2.1.2.5
   5-Formyltetrahydrofolate + L-Glutamate + H+ => 5,6,7,8-Tetrahydrofolate + N-Formyl-L-glutamate  (cytosol)

8. Formate-tetrahydrofolate ligase, EC 6.3.4.3
   ATP + Formate + 5,6,7,8-Tetrahydrofolate => 10-Formyltetrahydrofolate + ADP + Phosphate  (cytosol)
   Genes: WP_022528278.1

9. Methylenetetrahydrofolate dehydrogenase  NAD, EC 1.5.1.15
   5,10-Methylenetetrahydrofolate + NAD+ => 5,10-Methenyltetrahydrofolate + NADH  (cytosol)
   Genes: WP_022529235.1